Betaine biosynthesis via choline pathway in Cupriavidus necator H16

Class: Amine and polyamine biosynthesis. Proteins placed by automatic annotation (unreviewed entries).

Sub-pathway: betaine from betaine aldehyde
Step 1 of 1: betaine-aldehyde dehydrogenase (EC 1.2.1.8); choline dehydrogenase (EC 1.1.99.1). Genes: betA1 (H16_B2131, Q0JZB1)
  betaine aldehyde + NAD(+) + H2O = glycine betaine + NADH + 2 H(+) [RHEA:15305]
  choline + A = betaine aldehyde + AH2 [RHEA:17433]
